Organism: Corchorus olitorius

Inferred computationally, by protein orthology, from the curated rice pathway; names of forms and residue numbers follow that pathway's proteins.

Steps in order:

1. Methionine adenosyltransferase
L-Met + ATP + H2O => AdoMet + Pi + PPi
Compartment: cytosol
Enzyme or catalyst: Homologues of S-adenosylmethionine synthetase (LOC_OS05G04510.1), methionine adenosyltransferase activity (EC 2.5.1.6)
Where:
  L-Met = L-methionine zwitterion
  AdoMet = S-adenosyl-L-methionine zwitterion
  Homologues of S-adenosylmethionine synthetase (LOC_OS05G04510.1) = any of A0A1R3KQM5, A0A1R3GKC7
Follows, from another pathway: 5-methyltetrahydropteroyltriglutamate--homocysteine S-methyltransferase
Next: step 2

2. 1-aminocyclopropane-1-carboxylate synthase
AdoMet => 5'-methylthioadenosine + 1-aminocyclopropane-1-carboxylate
Compartment: cytosol
Enzyme or catalyst: aminocyclopropane carboxylate synthetase, 1-aminocyclopropane-1-carboxylate synthase activity (EC 4.4.1.14)
Where:
  5'-methylthioadenosine = 5'-S-methyl-5'-thioadenosine
  1-aminocyclopropane-1-carboxylate = 1-aminocyclopropanecarboxylic acid
  aminocyclopropane carboxylate synthetase = any of Homologues of aminocyclopropane carboxylate synthase (LOC_OS04G48850.1), A0A1R3J9W9, Homologues of aminocyclopropane carboxylase synthase (LOC_OS03G51740.1)
  Homologues of aminocyclopropane carboxylate synthase (LOC_OS04G48850.1) = any of A0A1R3JZS4, A0A1R3KG52
  Homologues of aminocyclopropane carboxylase synthase (LOC_OS03G51740.1) = any of A0A1R3HKV4, A0A1R3K3V1
Next: step 3
Leads on, in another pathway, to: Methylthioadenosine nucleosidase

3. 1-aminocyclopropane-1-carboxylate oxidase
1-aminocyclopropane-1-carboxylate + AscH- + O2 => CO2 + H2O + L-dehydro-ascorbate + ethylene + HCN
Compartment: cytosol
Enzyme or catalyst: Homologues of 1-aminocyclopropane-1-carboxylate oxidase protein (LOC_OS09G27820.1), 1-aminocyclopropane-1-carboxylate oxidase activity (EC 1.14.17.4)
Where:
  AscH- = L-ascorbate
  ethylene = ethene
  HCN = hydrogen cyanide
  Homologues of 1-aminocyclopropane-1-carboxylate oxidase protein (LOC_OS09G27820.1) = any of A0A1R3IQ57, A0A1R3H3D1

Participating genes (9): A0A1R3GKC7, A0A1R3H3D1, A0A1R3HKV4, A0A1R3IQ57, A0A1R3J9W9, A0A1R3JZS4, A0A1R3K3V1, A0A1R3KG52, A0A1R3KQM5

Pathway: Ethylene biosynthesis from methionine
Plant Reactome R-COL-1119334; GO: ethylene biosynthetic process (GO:0009693)

Parent pathway: Ethylene biosynthesis and signaling